Organism: Pisum sativum
Source: MapMan bin assignment (PLAZA 5.0)

Genes assigned to this bin (1):
- Psat4g010160

MapMan bin: Protein translocation > nucleus > nucleocytoplasmic transport > nuclear pore complex (NPC) > outer ring > scaffold nucleoporin (NUP43)
Identifier: 23.5.1.1.1.6
Parent bin: Protein translocation > nucleus > nucleocytoplasmic transport > nuclear pore complex (NPC) > outer ring
